MapMan bin: Cell wall organisation > hemicellulose > heteromannan > biosynthesis > mannan synthase activities
Species: Oryza sativa Japonica Group
Database: MapMan bin assignment (MapMan store resource 541)
Identifier: 21.2.3.1.1
Parent bin: Cell wall organisation > hemicellulose > heteromannan > biosynthesis
Child terms with annotated genes: Cell wall organisation > hemicellulose > heteromannan > biosynthesis > mannan synthase activities > mannan synthase (CSLA) (9); Cell wall organisation > hemicellulose > heteromannan > biosynthesis > mannan synthase activities > mannan synthase (CSLD) (6)

Cell wall organisation > hemicellulose > heteromannan > biosynthesis > mannan synthase activities > mannan synthase (CSLA) (9):
LOC4348586 LOC4328585 LOC_Os08g33740 LOC_Os02g51060 LOC4331764 LOC4343994 LOC4341571 LOC4340570 LOC_Os03g26044

Cell wall organisation > hemicellulose > heteromannan > biosynthesis > mannan synthase activities > mannan synthase (CSLD) (6):
LOC107276048, LOC4339895, LOC4340943, LOC4344719, LOC4349505, LOC9271833
